Organism: Clostridium acidisoli DSM 12555. Proteins placed by automatic annotation (unreviewed entries).

Sub-pathway: D-fructose 6-phosphate from N-acetylneuraminate
Step 5 of 5: glucosamine-6-phosphate deaminase (EC 3.5.99.6). Genes: nagB (SAMN02745134_02479, A0A1W1XNJ7)
  alpha-D-glucosamine 6-phosphate + H2O = beta-D-fructose 6-phosphate + NH4(+) [RHEA:12172]

Pathway: N-acetylneuraminate degradation (amino-sugar metabolism) in Clostridium acidisoli DSM 12555.
